Phospholipid metabolism in Thiorhodococcus minor

Class: Lipid metabolism. Proteins placed by automatic annotation (unreviewed entries).

Member: acyl phosphate:glycerol-3-phosphate acyltransferase (EC 2.3.1.275). Genes: plsY (G3446_05555, A0A6M0JV01)
  an acyl phosphate + sn-glycerol 3-phosphate = a 1-acyl-sn-glycero-3-phosphate + phosphate [RHEA:34075]
Member: phosphate acyltransferase (EC 2.3.1.274). Genes: plsX (G3446_02420, A0A6M0JTA2)
  a fatty acyl-[ACP] + phosphate = an acyl phosphate + holo-[ACP] [RHEA:42292]
